Glutathione metabolism in Rhodoferax ferrireducens T118

Class: Sulfur metabolism. Proteins placed by automatic annotation (unreviewed entries).

Member: gamma-glutamyltransferase (EC 2.3.2.2); glutathione gamma-glutamate hydrolase (EC 3.4.19.13). Genes: Rfer_3386 (Q21T08)
  an N-terminal (5-L-glutamyl)-[peptide] + an alpha-amino acid = 5-L-glutamyl amino acid + an N-terminal L-alpha-aminoacyl-[peptide] [RHEA:23904]
  glutathione + H2O = L-cysteinylglycine + L-glutamate [RHEA:28807]
  an S-substituted glutathione + H2O = an S-substituted L-cysteinylglycine + L-glutamate [RHEA:59468]
